Solute transport > carrier-mediated transport > anion channel / anion:proton antiporter (CLC)
Arabidopsis thaliana, MapMan bin assignment (PLAZA 5.0)

Identifier: 24.2.15
Parent bin: Solute transport > carrier-mediated transport

Genes assigned to this bin (7):
CLC-E, AT5G33280, CLC-C, CLC-F, CLC-A, CLC-D, CLC-B
